# Zpz_sc00398.1.g00070.1.am.mk targets (part 1 of 2)

Organism: Zoysia pacifica
Source: PlantRegMap

Genes with the motif in their promoter (1082):
Zpz_sc04961.1.g00020.1.am.mk, Zpz_sc02446.1.g00120.1.sm.mkhc, Zpz_sc00810.1.g00110.1.sm.mk, Zpz_sc00014.1.g00010.1.sm.mk, Zpz_sc01331.1.g00110.1.sm.mk, Zpz_sc00111.1.g00500.1.am.mk, Zpz_sc00196.1.g00490.1.sm.mk, Zpz_sc04110.1.g00030.1.am.mkhc, Zpz_sc03839.1.g00020.1.am.mkhc, Zpz_sc00192.1.g00490.1.sm.mk, Zpz_sc00520.1.g00020.1.am.mk, Zpz_sc01594.1.g00020.1.am.mk, Zpz_sc04016.1.g00050.1.sm.mkhc, Zpz_sc00283.1.g00110.1.sm.mkhc, Zpz_sc00912.1.g00030.1.am.mk, Zpz_sc01146.1.g00080.1.am.mk, Zpz_sc07840.1.g00010.1.am.mk, Zpz_sc00350.1.g00060.1.am.mk, Zpz_sc00730.1.g00170.1.am.mk, Zpz_sc00172.1.g00290.1.sm.mk, Zpz_sc00175.1.g00440.1.am.mk, Zpz_sc01190.1.g00210.1.am.mk, Zpz_sc01352.1.g00080.1.sm.mk, Zpz_sc00365.1.g00160.1.sm.mkhc, Zpz_sc02446.1.g00110.1.am.mk,
Zpz_sc00149.1.g00470.1.am.mk, Zpz_sc00262.1.g00140.1.am.mk, Zpz_sc00552.1.g00100.1.sm.mk, Zpz_sc00595.1.g00200.1.sm.mkhc, Zpz_sc01723.1.g00110.1.am.mkhc, Zpz_sc01019.1.g00100.1.sm.mk, Zpz_sc00142.1.g00290.1.am.mk, Zpz_sc01133.1.g00110.1.am.mk, Zpz_sc00175.1.g00240.1.am.mk, Zpz_sc00007.1.g00360.1.am.mk, Zpz_sc02060.1.g00100.1.sm.mk, Zpz_sc00752.1.g00110.1.am.mk, Zpz_sc03075.1.g00030.1.am.mk, Zpz_sc02859.1.g00030.1.am.mk, Zpz_sc02597.1.g00100.1.am.mk, Zpz_sc00241.1.g00380.1.am.mk, Zpz_sc00113.1.g00260.1.am.mk, Zpz_sc01433.1.g00050.1.am.mk, Zpz_sc06694.1.g00020.1.am.mk, Zpz_sc00704.1.g00030.1.am.mk, Zpz_sc01699.1.g00060.1.sm.mk, Zpz_sc02213.1.g00120.1.sm.mkhc, Zpz_sc00919.1.g00170.1.am.mk, Zpz_sc01225.1.g00070.1.sm.mkhc, Zpz_sc00289.1.g00380.1.sm.mkhc,
Zpz_sc00802.1.g00020.1.am.mk, Zpz_sc00057.1.g00070.1.am.mk, Zpz_sc00466.1.g00070.1.am.mk, Zpz_sc02756.1.g00050.1.sm.mk, Zpz_sc01526.1.g00080.1.am.mk, Zpz_sc00408.1.g00090.1.am.mk, Zpz_sc04259.1.g00050.1.am.mk, Zpz_sc02131.1.g00040.1.am.mk, Zpz_sc01717.1.g00010.1.sm.mk, Zpz_sc00134.1.g00510.1.sm.mk, Zpz_sc01457.1.g00110.1.am.mk, Zpz_sc00966.1.g00060.1.sm.mkhc, Zpz_sc01694.1.g00080.1.sm.mk, Zpz_sc05420.1.g00010.1.am.mk, Zpz_sc00057.1.g00210.1.sm.mkhc, Zpz_sc01559.1.g00110.1.am.mk, Zpz_sc00837.1.g00060.1.am.mk, Zpz_sc00527.1.g00180.1.sm.mkhc, Zpz_sc00626.1.g00080.1.sm.mk, Zpz_sc00589.1.g00060.1.sm.mk, Zpz_sc00475.1.g00350.1.sm.mk, Zpz_sc11170.1.g00010.1.am.mk, Zpz_sc03892.1.g00050.1.am.mk, Zpz_sc02637.1.g00040.1.am.mk, Zpz_sc01224.1.g00260.1.sm.mkhc,
Zpz_sc00187.1.g00670.1.sm.mkhc, Zpz_sc00282.1.g00140.1.sm.mk, Zpz_sc01310.1.g00010.1.sm.mkhc, Zpz_sc00104.1.g00200.1.sm.mkhc, Zpz_sc00292.1.g00080.1.am.mkhc, Zpz_sc00083.1.g00020.1.sm.mk, Zpz_sc00958.1.g00070.1.sm.mk, Zpz_sc00987.1.g00040.1.am.mk, Zpz_sc05759.1.g00010.1.am.mk, Zpz_sc03424.1.g00040.1.sm.mkhc, Zpz_sc00004.1.g00310.1.sm.mk, Zpz_sc00520.1.g00090.1.am.mk, Zpz_sc08201.1.g00010.1.sm.mk, Zpz_sc00272.1.g00020.1.am.mk, Zpz_sc00322.1.g00540.1.am.mk, Zpz_sc03515.1.g00030.1.sm.mkhc, Zpz_sc00110.1.g00320.1.am.mk, Zpz_sc00157.1.g00070.1.sm.mk, Zpz_sc06860.1.g00010.1.sm.mk, Zpz_sc06694.1.g00030.1.am.mk, Zpz_sc05147.1.g00020.1.am.mk, Zpz_sc00008.1.g01250.1.sm.mk, Zpz_sc00668.1.g00010.1.sm.mkhc, Zpz_sc03246.1.g00090.1.am.mk, Zpz_sc01202.1.g00150.1.am.mk,
Zpz_sc02366.1.g00090.1.sm.mkhc, Zpz_sc04501.1.g00030.1.sm.mkhc, Zpz_sc03528.1.g00060.1.sm.mkhc, Zpz_sc01324.1.g00140.1.am.mk, Zpz_sc00152.1.g00170.1.sm.mk, Zpz_sc01446.1.g00150.1.am.mk, Zpz_sc00730.1.g00160.1.am.mk, Zpz_sc02913.1.g00060.1.am.mk, Zpz_sc01230.1.g00200.1.sm.mk, Zpz_sc00172.1.g00470.1.am.mk, Zpz_sc00661.1.g00390.1.sm.mkhc, Zpz_sc00092.1.g00060.1.sm.mkhc, Zpz_sc00275.1.g00400.1.am.mk, Zpz_sc03830.1.g00040.1.sm.mkhc, Zpz_sc01761.1.g00060.1.am.mk, Zpz_sc00352.1.g00210.1.am.mkhc, Zpz_sc02054.1.g00070.1.am.mk, Zpz_sc04310.1.g00030.1.am.mk, Zpz_sc00088.1.g00180.1.sm.mkhc, Zpz_sc01323.1.g00150.1.am.mk, Zpz_sc01324.1.g00040.1.sm.mkhc, Zpz_sc00002.1.g00150.1.am.mk, Zpz_sc01834.1.g00070.1.sm.mkhc, Zpz_sc01437.1.g00010.1.am.mk, Zpz_sc00585.1.g00150.1.am.mk,
Zpz_sc08624.1.g00010.1.am.mk, Zpz_sc00527.1.g00320.1.sm.mk, Zpz_sc00745.1.g00130.1.am.mk, Zpz_sc00060.1.g00230.1.am.mk, Zpz_sc00439.1.g00080.1.am.mk, Zpz_sc01352.1.g00070.1.sm.mk, Zpz_sc03058.1.g00010.1.am.mk, Zpz_sc00932.1.g00120.1.am.mkhc, Zpz_sc00011.1.g00580.1.sm.mk, Zpz_sc00480.1.g00150.1.am.mk, Zpz_sc00174.1.g00070.1.am.mk, Zpz_sc05103.1.g00030.1.am.mk, Zpz_sc03074.1.g00090.1.sm.mkhc, Zpz_sc00765.1.g00100.1.am.mk, Zpz_sc00944.1.g00140.1.am.mkhc, Zpz_sc00955.1.g00120.1.am.mk, Zpz_sc00067.1.g00120.1.am.mk, Zpz_sc00879.1.g00110.1.am.mk, Zpz_sc00614.1.g00170.1.sm.mkhc, Zpz_sc00039.1.g00090.1.sm.mk, Zpz_sc00304.1.g00010.1.am.mk, Zpz_sc01509.1.g00180.1.am.mk, Zpz_sc00334.1.g00310.1.am.mk, Zpz_sc01352.1.g00060.1.am.mk, Zpz_sc02044.1.g00040.1.am.mk,
Zpz_sc00493.1.g00040.1.am.mk, Zpz_sc02109.1.g00020.1.sm.mkhc, Zpz_sc00712.1.g00200.1.sm.mkhc, Zpz_sc01536.1.g00160.1.am.mk, Zpz_sc00039.1.g00080.1.am.mk, Zpz_sc01723.1.g00100.1.sm.mk, Zpz_sc00476.1.g00370.1.am.mk, Zpz_sc05870.1.g00020.1.am.mk, Zpz_sc04284.1.g00010.1.sm.mkhc, Zpz_sc02983.1.g00060.1.am.mk, Zpz_sc04189.1.g00010.1.sm.mk, Zpz_sc00604.1.g00160.1.sm.mk, Zpz_sc00719.1.g00200.1.sm.mkhc, Zpz_sc00328.1.g00140.1.sm.mk, Zpz_sc02980.1.g00040.1.am.mk, Zpz_sc00254.1.g00130.1.sm.mk, Zpz_sc00050.1.g00530.1.sm.mk, Zpz_sc00738.1.g00160.1.am.mk, Zpz_sc00817.1.g00130.1.sm.mkhc, Zpz_sc00973.1.g00140.1.am.mk, Zpz_sc01330.1.g00170.1.am.mk, Zpz_sc00309.1.g00500.1.sm.mk, Zpz_sc02985.1.g00030.1.es.mkhc, Zpz_sc00068.1.g00070.1.sm.mkhc, Zpz_sc03448.1.g00110.1.sm.mk,
Zpz_sc05735.1.g00010.1.am.mk, Zpz_sc02299.1.g00060.1.am.mk, Zpz_sc03344.1.g00040.1.sm.mk, Zpz_sc00916.1.g00220.1.sm.mk, Zpz_sc02468.1.g00050.1.sm.mkhc, Zpz_sc00032.1.g00410.1.am.mk, Zpz_sc00090.1.g00080.1.am.mk, Zpz_sc02446.1.g00090.1.am.mk, Zpz_sc00077.1.g00150.1.sm.mkhc, Zpz_sc04253.1.g00020.1.am.mk, Zpz_sc02129.1.g00020.1.sm.mk, Zpz_sc00635.1.g00300.1.am.mk, Zpz_sc00012.1.g00780.1.sm.mk, Zpz_sc00068.1.g00180.1.am.mk, Zpz_sc00040.1.g00240.1.sm.mk, Zpz_sc00168.1.g00130.1.am.mkhc, Zpz_sc00682.1.g00010.1.am.mk, Zpz_sc08194.1.g00010.1.sm.mk, Zpz_sc00267.1.g00200.1.am.mk, Zpz_sc00035.1.g00470.1.am.mk, Zpz_sc00855.1.g00040.1.am.mk, Zpz_sc03119.1.g00070.1.es.mkhc, Zpz_sc01559.1.g00090.1.sm.mkhc, Zpz_sc02611.1.g00120.1.am.mk, Zpz_sc00124.1.g00010.1.am.mk,
Zpz_sc03242.1.g00030.1.am.mk, Zpz_sc00003.1.g00200.1.am.mk, Zpz_sc00509.1.g00300.1.sm.mkhc, Zpz_sc01202.1.g00130.1.sm.mkhc, Zpz_sc02498.1.g00130.1.am.mk, Zpz_sc00346.1.g00360.1.sm.mk, Zpz_sc00623.1.g00110.1.am.mk, Zpz_sc00532.1.g00260.1.sm.mk, Zpz_sc00026.1.g00080.1.sm.mkhc, Zpz_sc00833.1.g00060.1.am.mk, Zpz_sc00331.1.g00040.1.am.mk, Zpz_sc01430.1.g00100.1.sm.mkhc, Zpz_sc02771.1.g00080.1.sm.mkhc, Zpz_sc00112.1.g00140.1.am.mk, Zpz_sc00491.1.g00310.1.sm.mk, Zpz_sc00418.1.g00290.1.sm.mkhc, Zpz_sc00239.1.g00280.1.am.mk, Zpz_sc00317.1.g00030.1.am.mk, Zpz_sc00636.1.g00010.1.sm.mkhc, Zpz_sc00413.1.g00010.1.am.mk, Zpz_sc00643.1.g00130.1.am.mk, Zpz_sc00263.1.g00020.1.am.mk, Zpz_sc00147.1.g00100.1.sm.mk, Zpz_sc02025.1.g00050.1.am.mkhc, Zpz_sc00733.1.g00200.1.am.mk,
Zpz_sc03569.1.g00020.1.sm.mk, Zpz_sc03818.1.g00040.1.sm.mkhc, Zpz_sc05863.1.g00010.1.am.mk, Zpz_sc00983.1.g00130.1.am.mk, Zpz_sc01236.1.g00180.1.sm.mk, Zpz_sc01411.1.g00160.1.sm.mkhc, Zpz_sc05000.1.g00040.1.am.mk, Zpz_sc00930.1.g00100.1.sm.mkhc, Zpz_sc01033.1.g00190.1.am.mk, Zpz_sc00453.1.g00280.1.sm.mk, Zpz_sc03894.1.g00070.1.am.mk, Zpz_sc01732.1.g00100.1.am.mk, Zpz_sc01201.1.g00200.1.sm.mkhc, Zpz_sc00645.1.g00200.1.am.mk, Zpz_sc05065.1.g00010.1.sm.mk, Zpz_sc04400.1.g00030.1.am.mk, Zpz_sc00839.1.g00170.1.am.mk, Zpz_sc00586.1.g00250.1.sm.mk, Zpz_sc00121.1.g00320.1.am.mk, Zpz_sc00441.1.g00040.1.am.mk, Zpz_sc01568.1.g00010.1.am.mk, Zpz_sc01143.1.g00200.1.sm.mk, Zpz_sc01866.1.g00030.1.am.mk, Zpz_sc03222.1.g00010.1.am.mk, Zpz_sc00006.1.g00090.1.sm.mk,
Zpz_sc00398.1.g00320.1.am.mk, Zpz_sc04131.1.g00020.1.sm.mk, Zpz_sc00407.1.g00060.1.am.mk, Zpz_sc01878.1.g00010.1.am.mk, Zpz_sc03443.1.g00050.1.sm.mk, Zpz_sc02477.1.g00010.1.am.mk, Zpz_sc01128.1.g00170.1.am.mk, Zpz_sc02581.1.g00020.1.am.mk, Zpz_sc00289.1.g00360.1.es.mkhc, Zpz_sc00932.1.g00130.1.am.mk, Zpz_sc00460.1.g00140.1.sm.mkhc, Zpz_sc00535.1.g00350.1.sm.mk, Zpz_sc03189.1.g00040.1.sm.mk, Zpz_sc00807.1.g00160.1.sm.mkhc, Zpz_sc00105.1.g00330.1.am.mk, Zpz_sc00676.1.g00150.1.sm.mkhc, Zpz_sc00826.1.g00110.1.am.mk, Zpz_sc04075.1.g00020.1.am.mk, Zpz_sc01218.1.g00190.1.am.mk, Zpz_sc02440.1.g00100.1.am.mk, Zpz_sc01373.1.g00020.1.sm.mkhc, Zpz_sc00111.1.g00230.1.am.mk, Zpz_sc00990.1.g00230.1.am.mk, Zpz_sc03576.1.g00020.1.sm.mkhc, Zpz_sc00252.1.g00080.1.sm.mkhc,
Zpz_sc00007.1.g00990.1.am.mk, Zpz_sc00356.1.g00250.1.am.mk, Zpz_sc05937.1.g00010.1.am.mk, Zpz_sc01074.1.g00040.1.sm.mk, Zpz_sc01376.1.g00010.1.am.mk, Zpz_sc05231.1.g00010.1.am.mk, Zpz_sc00827.1.g00020.1.am.mk, Zpz_sc04982.1.g00020.1.sm.mk, Zpz_sc04982.1.g00010.1.am.mk, Zpz_sc00213.1.g00100.1.sm.mkhc, Zpz_sc02182.1.g00070.1.am.mk, Zpz_sc00313.1.g00400.1.am.mk, Zpz_sc03403.1.g00030.1.am.mk, Zpz_sc02454.1.g00090.1.am.mk, Zpz_sc03147.1.g00040.1.am.mk, Zpz_sc00435.1.g00370.1.sm.mkhc, Zpz_sc01032.1.g00230.1.am.mk, Zpz_sc00562.1.g00250.1.am.mk, Zpz_sc04410.1.g00050.1.am.mk, Zpz_sc01866.1.g00020.1.sm.mkhc, Zpz_sc00217.1.g00070.1.sm.mk, Zpz_sc01082.1.g00100.1.am.mk, Zpz_sc00137.1.g00380.1.sm.mk, Zpz_sc01719.1.g00120.1.sm.mk, Zpz_sc00724.1.g00030.1.am.mk,
Zpz_sc02770.1.g00090.1.am.mk, Zpz_sc04397.1.g00020.1.am.mk, Zpz_sc05663.1.g00020.1.sm.mk, Zpz_sc00003.1.g02120.1.am.mk, Zpz_sc00487.1.g00030.1.am.mk, Zpz_sc00580.1.g00050.1.am.mk, Zpz_sc00101.1.g00090.1.am.mk, Zpz_sc00171.1.g00340.1.am.mkhc, Zpz_sc02720.1.g00080.1.am.mk, Zpz_sc00351.1.g00200.1.sm.mkhc, Zpz_sc01675.1.g00070.1.am.mk, Zpz_sc01087.1.g00070.1.es.mkhc, Zpz_sc01426.1.g00040.1.am.mk, Zpz_sc00011.1.g00440.1.am.mk, Zpz_sc01986.1.g00030.1.sm.mkhc, Zpz_sc00491.1.g00270.1.sm.mkhc, Zpz_sc00739.1.g00110.1.am.mk, Zpz_sc00231.1.g00200.1.am.mk, Zpz_sc01192.1.g00040.1.am.mk, Zpz_sc02440.1.g00090.1.sm.mk, Zpz_sc00097.1.g00290.1.sm.mkhc, Zpz_sc00889.1.g00030.1.sm.mk, Zpz_sc06624.1.g00010.1.am.mk, Zpz_sc00285.1.g00280.1.sm.mk, Zpz_sc00024.1.g00030.1.am.mk,
Zpz_sc02692.1.g00030.1.am.mk, Zpz_sc00237.1.g00080.1.am.mk, Zpz_sc01488.1.g00070.1.sm.mkhc, Zpz_sc02864.1.g00080.1.am.mkhc, Zpz_sc03838.1.g00020.1.am.mk, Zpz_sc00235.1.g00180.1.am.mk, Zpz_sc01582.1.g00080.1.am.mk, Zpz_sc03191.1.g00010.1.sm.mkhc, Zpz_sc01414.1.g00040.1.sm.mkhc, Zpz_sc02108.1.g00080.1.am.mk, Zpz_sc02617.1.g00060.1.am.mkhc, Zpz_sc00379.1.g00030.1.am.mk, Zpz_sc01104.1.g00060.1.am.mk, Zpz_sc02836.1.g00030.1.sm.mkhc, Zpz_sc00088.1.g00700.1.am.mk, Zpz_sc00227.1.g00410.1.am.mk, Zpz_sc00013.1.g00270.1.am.mkhc, Zpz_sc00509.1.g00120.1.am.mk, Zpz_sc00011.1.g00200.1.am.mk, Zpz_sc02774.1.g00040.1.am.mkhc, Zpz_sc00580.1.g00030.1.sm.mkhc, Zpz_sc01834.1.g00100.1.sm.mk, Zpz_sc00661.1.g00190.1.sm.mkhc, Zpz_sc00035.1.g00480.1.am.mkhc, Zpz_sc00145.1.g00530.1.sm.mkhc,
Zpz_sc00004.1.g01210.1.sm.mkhc, Zpz_sc01483.1.g00140.1.sm.mk, Zpz_sc00439.1.g00120.1.sm.mkhc, Zpz_sc01378.1.g00080.1.am.mk, Zpz_sc00134.1.g00520.1.sm.mkhc, Zpz_sc00071.1.g00180.1.am.mk, Zpz_sc00318.1.g00200.1.am.mk, Zpz_sc03708.1.g00020.1.am.mk, Zpz_sc02863.1.g00010.1.am.mk, Zpz_sc00380.1.g00160.1.es.mkhc, Zpz_sc00349.1.g00280.1.sm.mkhc, Zpz_sc00090.1.g00190.1.am.mk, Zpz_sc02348.1.g00010.1.am.mk, Zpz_sc00398.1.g00310.1.sm.mk, Zpz_sc05788.1.g00010.1.sm.mkhc, Zpz_sc00477.1.g00040.1.sm.mk, Zpz_sc01850.1.g00040.1.am.mk, Zpz_sc01856.1.g00070.1.am.mk, Zpz_sc04905.1.g00040.1.sm.mkhc, Zpz_sc00676.1.g00020.1.sm.mkhc, Zpz_sc00712.1.g00050.1.am.mk, Zpz_sc00263.1.g00470.1.sm.mk, Zpz_sc02842.1.g00080.1.es.mkhc, Zpz_sc03087.1.g00010.1.am.mk, Zpz_sc03957.1.g00010.1.es.mkhc,
Zpz_sc00058.1.g00630.1.am.mkhc, Zpz_sc00117.1.g00170.1.am.mk, Zpz_sc00168.1.g00330.1.sm.mk, Zpz_sc00850.1.g00070.1.am.mk, Zpz_sc00532.1.g00150.1.sm.mkhc, Zpz_sc02890.1.g00030.1.am.mk, Zpz_sc00030.1.g00390.1.am.mkhc, Zpz_sc03471.1.g00080.1.am.mk, Zpz_sc00572.1.g00060.1.am.mk, Zpz_sc01466.1.g00060.1.am.mk, Zpz_sc01540.1.g00120.1.sm.mk, Zpz_sc00001.1.g00470.1.sm.mk, Zpz_sc00090.1.g00420.1.am.mk, Zpz_sc00026.1.g01160.1.sm.mkhc, Zpz_sc03216.1.g00020.1.am.mk, Zpz_sc00413.1.g00110.1.am.mk, Zpz_sc00562.1.g00060.1.sm.mkhc, Zpz_sc02259.1.g00100.1.sm.mk, Zpz_sc02242.1.g00100.1.am.mk, Zpz_sc00003.1.g01590.1.am.mkhc, Zpz_sc00315.1.g00060.1.am.mk, Zpz_sc02087.1.g00050.1.am.mk, Zpz_sc00155.1.g00470.1.am.mk, Zpz_sc00946.1.g00020.1.am.mk, Zpz_sc00510.1.g00090.1.am.mkhc,
Zpz_sc01515.1.g00040.1.am.mk, Zpz_sc00427.1.g00140.1.am.mk, Zpz_sc01074.1.g00050.1.sm.mk, Zpz_sc01094.1.g00120.1.am.mk, Zpz_sc05733.1.g00010.1.am.mk, Zpz_sc03028.1.g00010.1.sm.mkhc, Zpz_sc00057.1.g00200.1.am.mk, Zpz_sc02104.1.g00060.1.am.mk, Zpz_sc00037.1.g00410.1.sm.mk, Zpz_sc04689.1.g00040.1.am.mk, Zpz_sc00468.1.g00020.1.am.mk, Zpz_sc00724.1.g00020.1.sm.mk, Zpz_sc01086.1.g00150.1.sm.mk, Zpz_sc01177.1.g00020.1.am.mk, Zpz_sc00372.1.g00340.1.am.mk, Zpz_sc03826.1.g00030.1.sm.mk, Zpz_sc00233.1.g00030.1.sm.mk, Zpz_sc00604.1.g00150.1.sm.mkhc, Zpz_sc01740.1.g00110.1.sm.mk, Zpz_sc02319.1.g00030.1.sm.mk, Zpz_sc01066.1.g00220.1.sm.mk, Zpz_sc00971.1.g00020.1.am.mk, Zpz_sc00103.1.g00400.1.am.mk, Zpz_sc02265.1.g00080.1.sm.mk, Zpz_sc00005.1.g00650.1.am.mk,
Zpz_sc00030.1.g00830.1.am.mk, Zpz_sc00088.1.g00690.1.am.mk, Zpz_sc00565.1.g00440.1.am.mk, Zpz_sc05060.1.g00030.1.sm.mkhc, Zpz_sc01740.1.g00020.1.sm.mk, Zpz_sc01975.1.g00070.1.sm.mk, Zpz_sc00140.1.g00140.1.sm.mkhc, Zpz_sc03624.1.g00030.1.sm.mkhc, Zpz_sc02670.1.g00050.1.sm.mkhc, Zpz_sc00037.1.g00450.1.am.mk, Zpz_sc00357.1.g00030.1.sm.mk, Zpz_sc00197.1.g00420.1.sm.mk, Zpz_sc00410.1.g00110.1.am.mk, Zpz_sc03356.1.g00020.1.sm.mk, Zpz_sc01080.1.g00120.1.am.mk, Zpz_sc00866.1.g00050.1.sm.mkhc, Zpz_sc00822.1.g00090.1.am.mk, Zpz_sc08226.1.g00010.1.am.mk, Zpz_sc01235.1.g00110.1.sm.mkhc, Zpz_sc00804.1.g00140.1.am.mk, Zpz_sc03374.1.g00030.1.am.mk, Zpz_sc01795.1.g00120.1.sm.mk, Zpz_sc06046.1.g00030.1.am.mk, Zpz_sc00927.1.g00120.1.am.mk, Zpz_sc00653.1.g00070.1.sm.mkhc,
Zpz_sc00068.1.g00040.1.am.mk, Zpz_sc00363.1.g00460.1.am.mk, Zpz_sc00164.1.g00230.1.am.mk, Zpz_sc03298.1.g00070.1.am.mk, Zpz_sc00362.1.g00070.1.sm.mk, Zpz_sc04928.1.g00020.1.am.mk, Zpz_sc03981.1.g00060.1.sm.mk, Zpz_sc02052.1.g00110.1.am.mk, Zpz_sc01440.1.g00130.1.am.mk, Zpz_sc00782.1.g00120.1.am.mk, Zpz_sc02285.1.g00140.1.sm.mkhc, Zpz_sc00206.1.g00040.1.am.mk, Zpz_sc01733.1.g00110.1.sm.mk, Zpz_sc05248.1.g00010.1.am.mk, Zpz_sc02943.1.g00040.1.sm.mk, Zpz_sc00804.1.g00120.1.sm.mk, Zpz_sc01525.1.g00180.1.sm.mk, Zpz_sc01154.1.g00190.1.am.mk, Zpz_sc01648.1.g00030.1.am.mk, Zpz_sc06142.1.g00010.1.am.mk, Zpz_sc00084.1.g00520.1.am.mk, Zpz_sc01988.1.g00110.1.am.mk, Zpz_sc00684.1.g00090.1.sm.mkhc, Zpz_sc00469.1.g00090.1.am.mk, Zpz_sc03223.1.g00060.1.am.mk,
Zpz_sc00389.1.g00300.1.am.mk, Zpz_sc01299.1.g00100.1.sm.mkhc, Zpz_sc02021.1.g00050.1.sm.mkhc, Zpz_sc01170.1.g00080.1.am.mk, Zpz_sc00235.1.g00040.1.sm.mk, Zpz_sc00745.1.g00120.1.am.mk, Zpz_sc00908.1.g00070.1.am.mk, Zpz_sc00940.1.g00120.1.sm.mkhc, Zpz_sc00890.1.g00130.1.sm.mk, Zpz_sc00088.1.g00830.1.sm.mk, Zpz_sc00060.1.g00260.1.sm.mk, Zpz_sc00124.1.g00020.1.sm.mkhc, Zpz_sc01307.1.g00070.1.sm.mk, Zpz_sc03628.1.g00080.1.sm.mk, Zpz_sc00853.1.g00210.1.es.mkhc, Zpz_sc00348.1.g00150.1.am.mk, Zpz_sc00021.1.g00530.1.am.mk, Zpz_sc00523.1.g00010.1.sm.mk, Zpz_sc01555.1.g00150.1.sm.mk, Zpz_sc01574.1.g00050.1.am.mk, Zpz_sc01941.1.g00100.1.sm.mk, Zpz_sc06666.1.g00010.1.am.mk, Zpz_sc02551.1.g00020.1.am.mk, Zpz_sc00345.1.g00210.1.am.mk, Zpz_sc01248.1.g00160.1.am.mk,
Zpz_sc00117.1.g00310.1.am.mk, Zpz_sc02872.1.g00030.1.sm.mk, Zpz_sc02836.1.g00080.1.am.mk, Zpz_sc03465.1.g00040.1.am.mk, Zpz_sc03525.1.g00030.1.sm.mkhc, Zpz_sc00689.1.g00030.1.sm.mk, Zpz_sc00434.1.g00290.1.am.mk, Zpz_sc01904.1.g00010.1.sm.mk, Zpz_sc00018.1.g00830.1.am.mk, Zpz_sc00211.1.g00150.1.sm.mkhc, Zpz_sc00563.1.g00220.1.sm.mkhc, Zpz_sc02422.1.g00010.1.am.mk, Zpz_sc01899.1.g00020.1.am.mk, Zpz_sc00601.1.g00020.1.am.mk, Zpz_sc01025.1.g00040.1.am.mk, Zpz_sc01607.1.g00140.1.sm.mkhc, Zpz_sc00468.1.g00230.1.am.mk, Zpz_sc00020.1.g00720.1.sm.mkhc, Zpz_sc00109.1.g00330.1.sm.mk, Zpz_sc00331.1.g00030.1.am.mk, Zpz_sc01733.1.g00120.1.sm.mkhc, Zpz_sc00027.1.g00900.1.am.mk, Zpz_sc01887.1.g00010.1.am.mk, Zpz_sc00261.1.g00470.1.sm.mkhc, Zpz_sc00219.1.g00100.1.am.mk,
Zpz_sc00387.1.g00190.1.am.mk, Zpz_sc00236.1.g00370.1.am.mk, Zpz_sc01834.1.g00010.1.am.mk, Zpz_sc00379.1.g00170.1.am.mk, Zpz_sc00764.1.g00270.1.sm.mk, Zpz_sc04110.1.g00020.1.am.mk, Zpz_sc00411.1.g00070.1.am.mkhc, Zpz_sc00016.1.g00870.1.sm.mkhc, Zpz_sc00389.1.g00310.1.am.mk, Zpz_sc01202.1.g00140.1.am.mkhc, Zpz_sc00366.1.g00020.1.sm.mkhc, Zpz_sc06317.1.g00010.1.am.mk, Zpz_sc04065.1.g00010.1.sm.mk, Zpz_sc01488.1.g00090.1.sm.mkhc, Zpz_sc00889.1.g00280.1.sm.mk, Zpz_sc03208.1.g00040.1.am.mk, Zpz_sc03104.1.g00050.1.am.mk, Zpz_sc12158.1.g00010.1.am.mk, Zpz_sc00790.1.g00100.1.am.mk, Zpz_sc01608.1.g00040.1.am.mk, Zpz_sc05400.1.g00010.1.am.mk, Zpz_sc00341.1.g00080.1.am.mk, Zpz_sc00410.1.g00280.1.sm.mkhc, Zpz_sc06573.1.g00010.1.am.mk, Zpz_sc01430.1.g00010.1.am.mk
